UDP-alpha-D-xylose biosynthesis in Prochlorococcus marinus str. NATL2A

Class: Nucleotide-sugar biosynthesis. Proteins placed by automatic annotation (unreviewed entries).

Other members. Genes: PMN2A_1680 (Q46H64)
